# Phytohormone action > abscisic acid > perception and signalling > signal transducer (KEG)

Organism: Carpinus fangiana
Source: MapMan bin assignment (PLAZA 5.0)

Genes assigned to this bin (2):
- Cfa009883
- Cfa010939

Identifier: 11.1.2.4
Parent bin: Phytohormone action > abscisic acid > perception and signalling
